# ABC transporters - Quercus lobata (valley oak)
KEGG pathway qlo02010
Organism: Quercus lobata (valley oak) (Eukaryotes > Plants > Eudicots > Beech family)
Projected from a reference pathway through KEGG orthologs, so not all of it need apply to this organism.
Only part of this genome's gene assignments is listed here.
Class: Environmental Information Processing > Membrane transport

[Genes]
- ABCB28 (115959184): ATP-binding cassette, subfamily B (MDR/TAP), member 10 [K05657]
- ABCB1 (115951376): ABC transporter B family member 1 [K05658; EC 7.6.2.2]
- 115956805: putative ABC transporter B family member 8 [K05658; EC 7.6.2.2]
- 115957870: ABC transporter B family member 20 [K05658; EC 7.6.2.2]
- 115969917: ABC transporter B family member 2-like [K05658; EC 7.6.2.2]
- 115970739: ABC transporter B family member 11-like [K05658; EC 7.6.2.2]
- 115971321: ABC transporter B family member 11-like isoform X1 [K05658; EC 7.6.2.2]
- 115971375: ABC transporter B family member 11-like [K05658; EC 7.6.2.2]
- 115971753: ABC transporter B family member 11-like [K05658; EC 7.6.2.2]
- 115971754: ABC transporter B family member 21-like [K05658; EC 7.6.2.2]
- 115971779: ABC transporter B family member 4-like [K05658; EC 7.6.2.2]
- 115971872: ABC transporter B family member 4-like isoform X1 [K05658; EC 7.6.2.2]
- 115971956: ABC transporter B family member 11-like [K05658; EC 7.6.2.2]
- 115974517: ABC transporter B family member 13-like [K05658; EC 7.6.2.2]
- 115976766: ABC transporter B family member 15-like [K05658; EC 7.6.2.2]
- ABCB19 (115976849): ABC transporter B family member 19 [K05658; EC 7.6.2.2]
- 115988543: ABC transporter B family member 9-like [K05658; EC 7.6.2.2]
- 115988544: ABC transporter B family member 9-like [K05658; EC 7.6.2.2]
- 115994282: ABC transporter B family member 21-like isoform X1 [K05658; EC 7.6.2.2]
- 115994284: ABC transporter B family member 11-like [K05658; EC 7.6.2.2]
- ABCB25 (115984046): ATP-binding cassette, subfamily B (MDR/TAP), member 7 [K05662]
- 115959802: ABC transporter C family member 10-like [K05666]
- 115973118: ABC transporter C family member 10-like [K05666]
- 115975344: ABC transporter C family member 10-like [K05666]
- ABCC13 (115991804): ATP-binding cassette, subfamily C (CFTR/MRP), member 10 [K05674]
- ABCG11 (115963695): ABC transporter G family member 11 [K05681]
- 115986300: pleiotropic drug resistance protein 2-like isoform X1 [K08711]
- 115989096: pleiotropic drug resistance protein 1-like [K08711]
- 115989549: ABC transporter G family member 31-like isoform X1 [K08711]
- 115993075: pleiotropic drug resistance protein 1-like [K08711]
- 115995311: pleiotropic drug resistance protein 3-like [K08711]
- ABCD1 (115995423): ABC transporter D family member 1 [K25819; EC 7.6.2.4]
